Heme O biosynthesis in Streptomyces chartreusis NRRL 3882

Class: Porphyrin-containing compound metabolism. Proteins placed by automatic annotation (unreviewed entries).

Sub-pathway: heme O from protoheme
Step 1 of 1: heme o synthase (EC 2.5.1.141). Genes: ctaB (SCNRRL3882_6113, A0A2N9BH53)
  heme b + (2E,6E)-farnesyl diphosphate + H2O = Fe(II)-heme o + diphosphate [RHEA:28070]
